TSKU
Organism: Homo sapiens
Evidence: text mining, prediction, high-throughput screens or automatic expansion of pathway diagrams; not curated as such by hand
Identifier: Q8WUA8
Protein name: Tsukushi

Text-mined or predicted regulation:
ESR1 (Estrogen receptor) regulates transcription of TSKU [HTRIdb, PAZAR, DoRothEA confidence D; PMID 18414489]
Transcription factors without a cited paper, each regulates transcription of TSKU: ARID2, MBD3, SETDB1, SOX9 [ReMap, DoRothEA confidence D]; CEBPA [ARACNe-GTEx, PAZAR, DoRothEA confidence D]; CTCF, E2F4, EGR1, ETS1, FOXA1, FOXP1, GATA3, HNF4A, MITF, RUNX1, SOX2, STAT1, TP53 [PAZAR, DoRothEA confidence D]; EPAS1, TFAP2C [HOCOMOCO, PAZAR, DoRothEA confidence C]